MapMan bin: Lipid metabolism > fatty acid biosynthesis > acetyl-CoA carboxylation > polymeric acetyl-CoA carboxylase complex
Species: Allium sativum
Database: MapMan bin assignment (PLAZA 5.0)
Identifier: 5.1.3.2
Parent bin: Lipid metabolism > fatty acid biosynthesis > acetyl-CoA carboxylation
Child terms with annotated genes: Lipid metabolism > fatty acid biosynthesis > acetyl-CoA carboxylation > polymeric acetyl-CoA carboxylase complex > carboxyltransferase subunit alpha (2); Lipid metabolism > fatty acid biosynthesis > acetyl-CoA carboxylation > polymeric acetyl-CoA carboxylase complex > carboxyltransferase subunit beta (5); Lipid metabolism > fatty acid biosynthesis > acetyl-CoA carboxylation > polymeric acetyl-CoA carboxylase complex > BC-BCCP-BADC subcomplex (8)

Lipid metabolism > fatty acid biosynthesis > acetyl-CoA carboxylation > polymeric acetyl-CoA carboxylase complex > carboxyltransferase subunit alpha (2):
Asa4G05740, Asa6G03861

Lipid metabolism > fatty acid biosynthesis > acetyl-CoA carboxylation > polymeric acetyl-CoA carboxylase complex > carboxyltransferase subunit beta (5):
Asa0G03566 Asa3G03525 Asa4G00081 Asa5G04826 Asa6G01485

Lipid metabolism > fatty acid biosynthesis > acetyl-CoA carboxylation > polymeric acetyl-CoA carboxylase complex > BC-BCCP-BADC subcomplex (8):
- Asa3G03106
- Asa4G00982
- Asa4G03663
- Asa4G03808
- Asa5G01260
- Asa5G01893
- Asa6G03395
- Asa8G04174
